Organism: Homo sapiens

Predicted complexes listed under this subunit:
[this subunit], QRICH1, PANK2 [hu.MAP]

Subunit: DNM2